Organism: Desulfosediminicola ganghwensis IMCC35004, genome GCF_005116675.2 (Thermodesulfobacteriota); 5 of 9 orthologous groups of one pathway present.

- UbiA, 4-hydroxybenzoate polyprenyltransferase (COG0382; EC 2.5.1.39): FCL45_RS03815 (WP_136797530.1, 492 aa), FCL45_RS13880 (WP_136795886.1, 286 aa), FCL45_RS20685 (WP_136796925.1, 301 aa)
- UbiD, 3-polyprenyl-4-hydroxybenzoate decarboxylase catalytic subunit (COG0043; EC 4.1.1.98): FCL45_RS23795 (WP_136795167.1, 592 aa)
- UbiX, 3-polyprenyl-4-hydroxybenzoate decarboxylase partner subunit (COG0163; EC 2.5.1.129): FCL45_RS13875 (WP_136795887.1, 191 aa)
- AarF, Probable protein kinase of UbiI (COG0661): FCL45_RS23965 (WP_136795200.1, 563 aa)
- UbiG, 2-polyprenyl-6-hydroxyphenol methylase (COG2227; EC 2.1.1.222): FCL45_RS08840 (WP_136798214.1, 201 aa), FCL45_RS10000 (WP_217907710.1, 234 aa), FCL45_RS10220 (WP_217907712.1, 219 aa), FCL45_RS19395 (WP_136797652.1, 263 aa), FCL45_RS22815 (WP_167495637.1, 333 aa)
Not found in this genome: UbiC (COG3161), UbiH (COG0654), COQ7 (COG2941), COQ4 (COG5031)

Pathway or system: Ubiquinone biosynthesis.
